Organism: Labrus bergylta. Proteins placed by automatic annotation (unreviewed entries).

Other members. Genes: ENSLBEG00000002888.1 (A0A3Q3E8T0), ENSLBEG00000004066.1 (A0A3Q3ED43), ENSLBEG00000006333.1 (A0A3Q3EL06), ENSLBEG00000007198.1 (A0A3Q3EP50), ENSLBEG00000007092.1 (A0A3Q3EPC2), ENSLBEG00000008865.1 (A0A3Q3EVQ0), ENSLBEG00000008934.1 (A0A3Q3EW30), ENSLBEG00000008146.1 (A0A3Q3EW56), ENSLBEG00000013521.1 (A0A3Q3FBX9), ENSLBEG00000020649.1 (A0A3Q3G3K4), ENSLBEG00000021145.1 (A0A3Q3G533), ENSLBEG00000006182.1 (A0A3Q3LGL6), ENSLBEG00000022926.1 (A0A3Q3N8P4)

Pathway: oxidative phosphorylation (energy metabolism) in Labrus bergylta.
